Organism: Celeribacter neptunius. Proteins placed by automatic annotation (unreviewed entries).

Sub-pathway: (S)-allantoin from urate
Step 3 of 3: 2-oxo-4-hydroxy-4-carboxy-5-ureidoimidazoline decarboxylase (EC 4.1.1.97). Genes: SAMN04487991_2619 (A0A1I3T9N3)
  5-hydroxy-2-oxo-4-ureido-2,5-dihydro-1H-imidazole-5-carboxylate + H(+) = (S)-allantoin + CO2 [RHEA:26301]

Not placed at a step:
Other members. Genes: SAMN04487991_3203 (A0A1I3UU02)

Pathway: urate degradation (purine metabolism) in Celeribacter neptunius.
